RNA biosynthesis > DNA-dependent RNA polymerase complexes > RNA polymerase II complex > subunit NRPB3
Manihot esculenta, MapMan bin assignment (MapMan store resource 540)

Identifier: 15.1.2.3
Parent bin: RNA biosynthesis > DNA-dependent RNA polymerase complexes > RNA polymerase II complex

Genes assigned to this bin (2):
- manes.07g076600
- manes.s011800
